Organism: Mus musculus (translated from human by orthology)
Modification: phosphorylation
Evidence: text mining, prediction, high-throughput screens or automatic expansion of pathway diagrams; not curated as such by hand; the effect may be indirect

Proteins and sites reported downstream:
- Krt8: Ser80 [REACH; PMID 25725287]

Upstream protein: Rchy1
Protein name: RING finger and CHY zinc finger domain-containing protein 1